A KEGG organism pathway
Organism: Mycolicibacterium parafortuitum (Prokaryotes > Bacteria > Actinomycetota > Mycolicibacterium)
Projected from a reference pathway through KEGG orthologs, so not all of it need apply to this organism.
Only part of this genome's gene assignments is listed here.

Reaction sequence 1 (genes listed for only part of it)
1. D-Glucose 1-phosphate => UDP-glucose. UTP + D-Glucose 1-phosphate <=> Diphosphate + UDP-glucose (R00289, EC 2.7.7.9). Catalysed by UTP--glucose-1-phosphate uridylyltransferase: galU (MPNTM1_02433).
2. UDP-glucose => Amylose. Reaction R00292.
3. From the substrate of step 1: D-Glucose 1-phosphate => ADP-glucose. ATP + D-Glucose 1-phosphate <=> Diphosphate + ADP-glucose (R00948, EC 2.7.7.27). Catalysed by glucose-1-phosphate adenylyltransferase: glgC (MPNTM1_02747).
4. ADP-glucose => Amylose. Reaction R02421.
5. Amylose <=> Starch (R02110, EC 2.4.1.18). Catalysed by 1,4-alpha-glucan branching enzyme: glgB (MPNTM1_02907).

Reaction sequence 2 (genes listed for only part of it)
1. D-Glucose 1-phosphate => ADP-glucose. Reaction R00948 (glgC), as in step 3 of reaction sequence 1.
2. ADP-glucose => Amylose. Reaction R02421.
3. Amylose => Starch. Reaction R02110 (glgB), as in step 5 of reaction sequence 1.
4. Starch => Maltodextrin. Starch + n H2O <=> (n+1) Maltodextrin (R11261, EC 3.2.1.68). Catalysed by isoamylase: glgX_1 (MPNTM1_01530), glgX_2 (MPNTM1_04249).
5. Maltodextrin <=> 1-alpha-D-[(1->4)-alpha-D-Glucosyl](n-1)-alpha-D-glucopyranoside (R01824, EC 5.4.99.15). Catalysed by (1->4)-alpha-D-glucan 1-alpha-D-glucosylmutase: treY (MPNTM1_04250).
6. 1-alpha-D-[(1->4)-alpha-D-Glucosyl](n-1)-alpha-D-glucopyranoside => alpha,alpha-Trehalose. 1-alpha-D-[(1->4)-alpha-D-Glucosyl](n-1)-alpha-D-glucopyranoside + H2O <=> alpha,alpha-Trehalose + Maltodextrin (R11256, EC 3.2.1.141). Catalysed by maltooligosyltrehalose trehalohydrolase: treZ (MPNTM1_04251).

Reaction sequence 3
1. Starch => D-Glucose 1-phosphate. Starch + Orthophosphate <=> Amylose + D-Glucose 1-phosphate (R02111, EC 2.4.1.1). Catalysed by glycogen phosphorylase: MPNTM1_00310; 4-alpha-glucanotransferase: malQ_1 (MPNTM1_01409), malQ_2 (MPNTM1_03795).
2. D-Glucose 1-phosphate <=> D-Glucose 6-phosphate (R08639, EC 5.4.2.2). Catalysed by phosphoglucomutase: pgm (MPNTM1_05129).

Further reactions
D-Glucose 6-phosphate <=> D-Fructose 6-phosphate (R00771, EC 5.3.1.9). Catalysed by glucose-6-phosphate isomerase: pgi (MPNTM1_02380).
alpha,alpha'-Trehalose 6-phosphate => alpha,alpha-Trehalose. alpha,alpha'-Trehalose 6-phosphate + H2O <=> alpha,alpha-Trehalose + Orthophosphate (R02778, EC 3.1.3.12). Catalysed by trehalose 6-phosphate phosphatase: otsB (MPNTM1_01914).
alpha-Maltose 1-phosphate => Amylose. alpha-Maltose 1-phosphate + Amylose(n) <=> Orthophosphate + Amylose(n+2) (R09994, EC 2.4.99.16). Catalysed by starch synthase (maltosyl-transferring): glgE (MPNTM1_02908).
Maltose => D-Glucose. Maltose + H2O <=> 2 D-Glucose (R00028, EC 3.2.1.20). Catalysed by alpha-glucosidase: malZ (MPNTM1_04488).
Maltose => D-Glucose + Amylose. Amylose + n D-Glucose <=> n Maltose (R05196, EC 2.4.1.25). Catalysed by 4-alpha-glucanotransferase: malQ_1, malQ_2.
Maltose => alpha-Maltose 1-phosphate. ATP + Maltose <=> ADP + alpha-Maltose 1-phosphate (R09945, EC 2.7.1.175). Catalysed by maltokinase: mak (MPNTM1_01527).
Sucrose => D-Glucose + D-Fructose. Sucrose + H2O <=> D-Fructose + D-Glucose (R00801, EC 3.2.1.20). Catalysed by alpha-glucosidase: malZ.

The pathway described above: Starch and sucrose metabolism - Mycolicibacterium parafortuitum
KEGG pathway mpat00500
Class: Metabolism > Carbohydrate metabolism

Modules complete in this genome
Glycogen biosynthesis, glucose-1P => glycogen/starch (M00854)
